A KEGG organism pathway
Organism: Vibrio cholerae O1 O395 (Prokaryotes > Bacteria > other Gammaproteobacteria > Vibrio)
Derived from the reference map by orthology, which does not show that the pathway is active here.

[Reactions]
- UDP-glucose <=> UDP-glucuronate. UDP-glucose + H2O + 2 NAD+ <=> UDP-glucuronate + 2 NADH + 2 H+ (R00286, EC 1.1.1.22). Catalysed by UDPglucose 6-dehydrogenase: ugd (VC0395_0720).
- D-Glucose 1-phosphate => UDP-glucose. UTP + D-Glucose 1-phosphate <=> Diphosphate + UDP-glucose (R00289, EC 2.7.7.9). Catalysed by UTP--glucose-1-phosphate uridylyltransferase: galU (VC0395_A2813).
- 3-Dehydro-L-gulonate 6-phosphate => L-Xylulose 5-phosphate. 3-Dehydro-L-gulonate 6-phosphate + H+ <=> L-Xylulose 5-phosphate + CO2 (R07125, EC 4.1.1.85). Catalysed by 3-dehydro-L-gulonate-6-phosphate decarboxylase: VC0395_0987.
- D-Ribulose 5-phosphate <=> D-Xylulose 5-phosphate (R01529, EC 5.1.3.1). Catalysed by ribulose-phosphate 3-epimerase: rpe (VC0395_A2202).
- L-Ribulose 5-phosphate <=> L-Xylulose 5-phosphate (R03244, EC 5.1.3.22). Catalysed by L-ribulose-5-phosphate 3-epimerase: VC0395_0988.
- L-Ribulose 5-phosphate <=> D-Xylulose 5-phosphate (R05850, EC 5.1.3.4). Catalysed by L-ribulose-5-phosphate 4-epimerase: VC0395_0985.

Name of this pathway: Pentose and glucuronate interconversions - Vibrio cholerae O1 O395
KEGG pathway vco00040
Class: Metabolism > Carbohydrate metabolism
